# Aco025081 targets (part 3 of 5)

Organism: Ananas comosus
Source: PlantRegMap
Method: promoter scan with the factor's binding motif, no further support

Genes with the motif in their promoter, continued:
Aco001505, Aco001756, Aco006584, Aco026491, Aco023748, Aco026996, Aco012158, Aco007952, Aco013679, Aco006815, Aco016974, Aco008683, Aco004884, Aco017187, Aco019771, Aco027016, Aco008447, Aco031577, Aco016755, Aco005985, Aco012088, Aco010392, Aco022593, Aco010827, Aco000626,
Aco007912, Aco010253, Aco006354, Aco012339, Aco006058, Aco003765, Aco011725, Aco010824, Aco002712, Aco018091, Aco027850, Aco028708, Aco024430, Aco013991, Aco015095, Aco025579, Aco009630, Aco022866, Aco007137, Aco010242, Aco000739, Aco010641, Aco000559, Aco008200, Aco015292,
Aco002410, Aco009664, Aco005091, Aco012555, Aco003953, Aco007848, Aco017143, Aco019504, Aco011021, Aco017118, Aco007203, Aco003754, Aco027077, Aco028927, Aco012613, Aco025241, Aco007884, Aco025387, Aco004829, Aco011865, Aco003417, Aco011513, Aco009797, Aco007363, Aco006534,
Aco027442, Aco001378, Aco019332, Aco018836, Aco023106, Aco004045, Aco003004, Aco029411, Aco020305, Aco002674, Aco015639, Aco005789, Aco010938, Aco031369, Aco011967, Aco007330, Aco017062, Aco016231, Aco000767, Aco012211, Aco029228, Aco000568, Aco003019, Aco008582, Aco020436,
Aco023882, Aco003902, Aco012551, Aco000089, Aco029548, Aco001259, Aco010823, Aco004707, Aco013164, Aco014260, Aco014412, Aco005871, Aco004264, Aco021848, Aco009027, Aco029949, Aco027221, Aco012832, Aco011441, Aco026592, Aco015123, Aco003819, Aco013932, Aco010575, Aco015510,
Aco014649, Aco006834, Aco021950, Aco019576, Aco007993, Aco009989, Aco025807, Aco010581, Aco026670, Aco005955, Aco001995, Aco029183, Aco012466, Aco015158, Aco007110, Aco030227, Aco000397, Aco007654, Aco002159, Aco005523, Aco031635, Aco012437, Aco013537, Aco005454, Aco002922,
Aco000223, Aco015032, Aco003085, Aco029630, Aco026823, Aco022208, Aco007200, Aco011347, Aco015919, Aco029119, Aco024917, Aco010349, Aco001820, Aco008715, Aco025489, Aco027018, Aco003370, Aco029278, Aco009762, Aco001052, Aco016004, Aco008301, Aco001175, Aco008326, Aco006255,
Aco011019, Aco029511, Aco013223, Aco022633, Aco018821, Aco000063, Aco022544, Aco012280, Aco009374, Aco000539, Aco029710, Aco009343, Aco012718, Aco012403, Aco010535, Aco004939, Aco008858, Aco016442, Aco018991, Aco002290, Aco016360, Aco016650, Aco007707, Aco011211, Aco004313,
Aco017215, Aco014693, Aco004479, Aco004771, Aco022784, Aco007192, Aco016560, Aco008714, Aco003280, Aco031867, Aco018916, Aco001530, Aco004937, Aco023492, Aco002473, Aco017768, Aco012585, Aco012996, Aco021262, Aco011090, Aco016619, Aco022460, Aco006520, Aco014404, Aco025502,
Aco017034, Aco007315, Aco014985, Aco010556, Aco007114, Aco010942, Aco026036, Aco029396, Aco011692, Aco016983, Aco000382, Aco012299, Aco015406, Aco002016, Aco010351, Aco017129, Aco014848, Aco001859, Aco005788, Aco020429, Aco000072, Aco025759, Aco008241, Aco001797, Aco000750,
Aco011705, Aco006980, Aco006189, Aco023745, Aco018067, Aco026792, Aco011502, Aco009182, Aco004085, Aco015259, Aco002135, Aco006873, Aco014561, Aco021266, Aco023031, Aco011023, Aco009529, Aco017108, Aco020554, Aco006365, Aco028123, Aco027895, Aco013773, Aco016943, Aco004522,
Aco003720, Aco018098, Aco015183, Aco015200, Aco008286, Aco004549, Aco003500, Aco014118, Aco015865, Aco010327, Aco003446, Aco024829, Aco003529, Aco009690, Aco008048, Aco000717, Aco020475, Aco003552, Aco006915, Aco018360, Aco024444, Aco029093, Aco016083, Aco011135, Aco019867,
Aco010145, Aco018623, Aco001667, Aco020509, Aco007291, Aco011794, Aco026626, Aco009193, Aco000881, Aco007340, Aco016609, Aco019429, Aco007217, Aco027651, Aco015125, Aco028233, Aco017802, Aco017369, Aco002834, Aco016132, Aco021725, Aco007891, Aco025282, Aco001364, Aco014029,
Aco008780, Aco020072, Aco014182, Aco017651, Aco010704, Aco008743, Aco003861, Aco003398, Aco025744, Aco015301, Aco018528, Aco010560, Aco020029, Aco012694, Aco003337, Aco016739, Aco009747, Aco014052, Aco020025, Aco026886, Aco006212, Aco008887, Aco000798, Aco016926, Aco018635,
Aco021314, Aco002281, Aco003507, Aco004252, Aco015624, Aco015177, Aco024016, Aco012354, Aco015665, Aco000660, Aco005775, Aco002344, Aco005685, Aco001940, Aco015808, Aco015539, Aco012925, Aco003017, Aco014203, Aco029930, Aco006480, Aco006958, Aco021248, Aco007097, Aco015860,
Aco009807, Aco001302, Aco013148, Aco011069, Aco006603, Aco006700, Aco015746, Aco003296, Aco002390, Aco011038, Aco028846, Aco022744, Aco013785, Aco028003, Aco003189, Aco030863, Aco015185, Aco007087, Aco016306, Aco031832, Aco012771, Aco012853, Aco015494, Aco003422, Aco022762,
Aco001860, Aco009210, Aco010147, Aco020880, Aco012233, Aco010064, Aco002255, Aco007876, Aco028481, Aco000654, Aco003199, Aco018183, Aco013091, Aco007252, Aco010271, Aco021470, Aco022142, Aco010605, Aco028477, Aco029461, Aco018517, Aco027191, Aco005138, Aco008405, Aco006903,
Aco015990, Aco030319, Aco004607, Aco011164, Aco029879, Aco015320, Aco024003, Aco020684, Aco010776, Aco014324, Aco014572, Aco000550, Aco000441, Aco021655, Aco010913, Aco021276, Aco012934, Aco023903, Aco023468, Aco007576, Aco023899, Aco029766, Aco010889, Aco006551, Aco028753,
Aco025831, Aco014544, Aco002900, Aco010779, Aco009629, Aco018031, Aco012521, Aco028953, Aco002531, Aco005160, Aco014691, Aco021233, Aco018094, Aco017809, Aco029410, Aco002190, Aco000179, Aco029118, Aco001724, Aco009290, Aco005076, Aco005297, Aco003936, Aco004413, Aco011408,
Aco020764, Aco000813, Aco003841, Aco010168, Aco014647, Aco009626, Aco008562, Aco018653, Aco016642, Aco011817, Aco007028, Aco008155, Aco013950, Aco006400, Aco007086, Aco012184, Aco001544, Aco021894, Aco030827, Aco013974, Aco013562, Aco019306, Aco031278, Aco016820, Aco022537,
Aco006821, Aco010273, Aco015964, Aco013021, Aco025680, Aco010102, Aco013959, Aco014398, Aco011276, Aco006914, Aco012629, Aco013016, Aco009196, Aco018844, Aco005989, Aco028140, Aco013372, Aco008303, Aco015374, Aco029956, Aco014990, Aco022095, Aco007367, Aco007756, Aco010468,
Aco019704, Aco030795, Aco013741, Aco007776, Aco004632, Aco003467, Aco003951, Aco014201, Aco017944, Aco011100, Aco028911, Aco031122, Aco010169, Aco000584, Aco018565, Aco026530, Aco004676, Aco007851, Aco001220, Aco025464, Aco001548, Aco030009, Aco021779, Aco022837, Aco004982,
Aco010344, Aco022212, Aco005271, Aco007478, Aco023007, Aco001068, Aco026802, Aco015428, Aco014828, Aco027131, Aco016729, Aco006600, Aco008277, Aco007685, Aco008568, Aco011155, Aco005176, Aco007887, Aco024265, Aco008039, Aco028886, Aco026793, Aco007445, Aco006769, Aco027545,
Aco023343, Aco007499, Aco029438, Aco002573, Aco017186, Aco007539, Aco000447, Aco005886, Aco003688, Aco023275, Aco004269, Aco029667, Aco000076, Aco002416, Aco003068, Aco007157, Aco002358, Aco015102, Aco010746, Aco016738, Aco031435, Aco017401, Aco031656, Aco014451, Aco005638,
Aco024246, Aco009842, Aco024371, Aco017925, Aco000961, Aco018180, Aco023981, Aco005699, Aco020771, Aco026957, Aco014325, Aco023205, Aco020413, Aco014012, Aco005043, Aco003646, Aco024161, Aco015361, Aco027810, Aco011270, Aco008752, Aco030563, Aco010393, Aco018848, Aco016066,
Aco006843, Aco004880, Aco011977, Aco014370, Aco002796, Aco018316, Aco002363, Aco010426, Aco021624, Aco002163, Aco001040, Aco019398, Aco006998, Aco012647, Aco025472, Aco013218, Aco018072, Aco023230, Aco008487, Aco009621, Aco015345, Aco002517, Aco002122, Aco026350, Aco029589,
Aco017112, Aco017824, Aco003226, Aco006964, Aco008082, Aco014168, Aco015522, Aco015030, Aco023158, Aco006312, Aco012926, Aco007408, Aco008374, Aco006209, Aco006358, Aco011327, Aco006132, Aco017637, Aco027001, Aco023120, Aco016844, Aco030759, Aco009504, Aco009272, Aco010674,
Aco016392, Aco004581, Aco022862, Aco030461, Aco011285, Aco019929, Aco001332, Aco006251, Aco011890, Aco021353, Aco027947, Aco003115, Aco022570, Aco013192, Aco002658, Aco017933, Aco006714, Aco021127, Aco018052, Aco005767, Aco015794, Aco013547, Aco031180, Aco000695, Aco025794,
Aco028408, Aco029730, Aco006608, Aco017920, Aco024683, Aco030976, Aco007199, Aco003028, Aco025350, Aco025707, Aco008698, Aco003335, Aco001848, Aco012739, Aco016047, Aco000275, Aco011055, Aco002850, Aco011528, Aco019944, Aco005274, Aco005277, Aco015623, Aco002167, Aco018151,
Aco012093, Aco012266, Aco003401, Aco025011, Aco004825, Aco020546, Aco008041, Aco005458, Aco016716, Aco004341, Aco009892, Aco019680, Aco010664, Aco010799, Aco026726, Aco011675, Aco017091, Aco019324, Aco012775, Aco013738, Aco016534, Aco022185, Aco019084, Aco021683, Aco002282,
Aco029563, Aco012448, Aco003606, Aco011999, Aco005841, Aco006746, Aco016102, Aco008583, Aco030406, Aco000134, Aco028576, Aco000547, Aco014878, Aco006660, Aco008236, Aco017000, Aco003824, Aco003499, Aco001676, Aco029381, Aco003112, Aco006227, Aco001911, Aco003759, Aco002365,
Aco002754, Aco011744, Aco005934, Aco000037, Aco015162, Aco022316, Aco005496, Aco000335, Aco005928, Aco004826, Aco006402, Aco000347, Aco015356, Aco029230, Aco012817, Aco028309, Aco011564, Aco009144, Aco021317, Aco006974, Aco019864, Aco022735, Aco030233, Aco013610, Aco010537,
Aco011254, Aco011049, Aco009436, Aco005776, Aco024757, Aco030548, Aco006125, Aco001660, Aco000674, Aco019549, Aco003949, Aco000068, Aco007509, Aco012481, Aco004238, Aco010884, Aco023283, Aco021936, Aco014270, Aco014200, Aco006682, Aco011366, Aco017340, Aco017281, Aco026681,
Aco006806, Aco017249, Aco012769, Aco003624, Aco018224, Aco028949, Aco001615, Aco000726, Aco015082, Aco002402, Aco006318, Aco016800, Aco010431, Aco020905, Aco020087, Aco010159, Aco014738, Aco008256, Aco017490, Aco016475, Aco017437, Aco018780, Aco026404, Aco009029, Aco016291,
Aco024441, Aco031777, Aco003691, Aco017433, Aco013877, Aco028572, Aco025197, Aco013237, Aco004463, Aco009397, Aco018898, Aco017649, Aco011948, Aco004993, Aco015235, Aco018858, Aco006184, Aco019377, Aco025380, Aco016692, Aco009585, Aco002463, Aco013816, Aco007784, Aco001444,
Aco022718, Aco010761, Aco026401, Aco029062, Aco031379, Aco011334, Aco009412, Aco017807, Aco004308, Aco010802, Aco025404, Aco014180, Aco000645, Aco018121, Aco017707, Aco024949, Aco013531, Aco011464, Aco014384, Aco002295, Aco016048, Aco018386, Aco005255, Aco014875, Aco013382,
Aco000867, Aco021007, Aco022495, Aco011091, Aco012430, Aco028705, Aco024823, Aco011328, Aco005342, Aco001002, Aco021294, Aco015519, Aco025580, Aco009091, Aco005645, Aco017958, Aco019157, Aco002898, Aco002440, Aco017784, Aco023944, Aco027345, Aco030260, Aco024913, Aco027891,
Aco011386, Aco009330, Aco002808, Aco001665, Aco010623, Aco008615, Aco019865, Aco027553, Aco005879, Aco013228, Aco008309, Aco030897, Aco010230, Aco002846, Aco022149, Aco007530, Aco001165, Aco005121, Aco017267, Aco011397, Aco031436, Aco012710, Aco022209, Aco018065, Aco018796,
Aco008924, Aco022077, Aco022060, Aco008937, Aco017663, Aco012341, Aco024346, Aco013324, Aco011197, Aco012954, Aco008136, Aco010020, Aco030390, Aco013899, Aco019209, Aco015010, Aco021023, Aco007085, Aco021656, Aco009559, Aco000861, Aco031547, Aco005648, Aco015610, Aco029400,
Aco024023, Aco002542, Aco025369, Aco005358, Aco012600, Aco018918, Aco027443, Aco025769, Aco024771, Aco012882, Aco014143, Aco012464, Aco005833, Aco020743, Aco022626, Aco011646, Aco029260, Aco013302, Aco000050, Aco022980, Aco019456, Aco026197, Aco009010, Aco004836, Aco005477,
Aco011928, Aco007575, Aco010712, Aco016370, Aco001216, Aco006234, Aco001700, Aco031128, Aco031753, Aco009922, Aco018690, Aco012650, Aco001412, Aco014213, Aco008966, Aco009224, Aco000619, Aco017223, Aco009975, Aco021852, Aco011761, Aco002906, Aco026889, Aco010954, Aco017965,
Aco014121, Aco012269, Aco020254, Aco031638, Aco015598, Aco012237, Aco014441, Aco001362, Aco015047, Aco022359, Aco008882, Aco027572, Aco009030, Aco031845, Aco014858, Aco029845, Aco008178, Aco014065, Aco012097, Aco003800, Aco003535, Aco023266, Aco024450, Aco003369, Aco007462,
Aco028213, Aco005009, Aco005805, Aco028037, Aco011414, Aco004908, Aco028057, Aco006810, Aco006796, Aco020908, Aco024570, Aco003838, Aco009466, Aco003544, Aco013242, Aco015294, Aco021978, Aco014678, Aco010549, Aco000776, Aco018524, Aco027666, Aco001027, Aco016734, Aco014015,
Aco002916, Aco005842, Aco000673, Aco015403, Aco030272, Aco000968, Aco024134, Aco017411, Aco003808, Aco021645, Aco010469, Aco018476, Aco006486, Aco018655, Aco005661, Aco005543, Aco026035, Aco002843, Aco003270, Aco017734, Aco024250, Aco013156, Aco016428, Aco030175, Aco018171,
Aco013224, Aco014229, Aco019818, Aco004863, Aco020715, Aco030503, Aco004096, Aco001303, Aco008045, Aco015001, Aco003163, Aco014724, Aco020303, Aco024051, Aco016346, Aco009364, Aco006527, Aco004030, Aco006143, Aco003541, Aco023124, Aco012207, Aco000333, Aco015319, Aco009790,
Aco000192, Aco010317, Aco018948, Aco007008, Aco006715, Aco006432, Aco028004, Aco019514, Aco026896, Aco003464, Aco002438, Aco013141, Aco017199, Aco014767, Aco013508, Aco003009, Aco005870, Aco015827, Aco001898, Aco011516, Aco004516, Aco009582, Aco014753, Aco010944, Aco016766,
Aco012776, Aco009508, Aco017212, Aco001286, Aco015604, Aco017173, Aco006530, Aco001779, Aco006565, Aco027462, Aco024260, Aco011446, Aco005380, Aco030786, Aco022201, Aco011256, Aco003968, Aco018004, Aco009419, Aco019819, Aco014735, Aco008868, Aco014639, Aco012768, Aco003468,
Aco014946, Aco010371, Aco002145, Aco011829, Aco018924, Aco008063, Aco015313, Aco002144, Aco012841, Aco024471, Aco017265, Aco022351, Aco009349, Aco012673, Aco014099, Aco016473, Aco011628, Aco016675, Aco015232, Aco002272, Aco007397, Aco019634, Aco030240, Aco021247, Aco007029,
Aco007347, Aco019789, Aco015004, Aco005211, Aco006681, Aco017677, Aco000576, Aco002006, Aco029397, Aco010339, Aco007832, Aco001556, Aco017855, Aco006641, Aco014984, Aco003505, Aco011168, Aco021455, Aco011504, Aco024356, Aco023965, Aco019202, Aco006182, Aco007611, Aco009717,
Aco000913, Aco006831, Aco012942, Aco012015, Aco005201, Aco029778, Aco019110, Aco009275, Aco030144, Aco000067, Aco021300, Aco022292, Aco007614, Aco019476, Aco019744, Aco007626, Aco016748, Aco014891, Aco017142, Aco005743, Aco007801, Aco014258, Aco011619, Aco028554, Aco005735,
Aco003515, Aco028002, Aco009639, Aco022955, Aco014104, Aco009336, Aco000180, Aco006316, Aco016202, Aco019884, Aco030956, Aco008488, Aco009706, Aco010773, Aco005651, Aco005220, Aco002466, Aco023383, Aco002633, Aco027100, Aco015659, Aco009356, Aco006297, Aco014235, Aco029012,
Aco016772, Aco005598, Aco016932, Aco025004, Aco027588, Aco004705, Aco012130, Aco011462, Aco006572, Aco022423, Aco012116, Aco025678, Aco019560, Aco002679, Aco026901, Aco018595, Aco019105, Aco001184, Aco030751, Aco017205, Aco013748, Aco026183, Aco001183, Aco010760, Aco004427,
Aco014996, Aco005684, Aco029803, Aco011524, Aco002919, Aco004024, Aco000844, Aco015501, Aco021921, Aco004436, Aco027566, Aco011058, Aco001858, Aco003451, Aco018062, Aco016343, Aco002833, Aco015635, Aco011377, Aco002300, Aco022615, Aco009641, Aco010532, Aco027643, Aco010305,
Aco016918, Aco026277, Aco003927, Aco007404, Aco007852, Aco001005, Aco020033, Aco016522, Aco006201, Aco005250, Aco005478, Aco008511, Aco008281, Aco017395, Aco021135, Aco009543, Aco011225, Aco007046, Aco008490, Aco012114, Aco016233, Aco030380, Aco006587, Aco009990, Aco020863,
Aco019699, Aco008060, Aco021288, Aco007744, Aco027945, Aco017497, Aco005270, Aco007488, Aco023558, Aco003825, Aco008816, Aco009978, Aco018475, Aco005485, Aco026338, Aco005901, Aco006453, Aco010279, Aco004564, Aco003554, Aco018671, Aco002242, Aco018946, Aco015450, Aco007120,
Aco002883, Aco025888, Aco019336, Aco009570, Aco006739, Aco017042, Aco017297, Aco028825, Aco013682, Aco004758, Aco023816, Aco013163, Aco020999, Aco011739, Aco024684, Aco003524, Aco019250, Aco000946, Aco009350, Aco013693, Aco005689, Aco021133, Aco012537, Aco023245, Aco016575,
Aco008907, Aco020749, Aco009176, Aco008975, Aco003704, Aco014624, Aco012432, Aco003023, Aco030677, Aco000234, Aco002513, Aco000086, Aco001224, Aco019707, Aco000027, Aco007858, Aco007368, Aco013196, Aco007631, Aco026903, Aco012441, Aco010680, Aco013536, Aco009993, Aco029474,
Aco025323, Aco006539, Aco022997, Aco004512, Aco005366, Aco024766, Aco012793, Aco003590, Aco007125, Aco014832, Aco017284, Aco006265, Aco011063, Aco004063, Aco025795, Aco003605, Aco012909, Aco012222, Aco001832, Aco017302, Aco018166, Aco018684, Aco027879, Aco027617, Aco022305,
Aco009766, Aco015017, Aco001199, Aco003347, Aco007665, Aco022963, Aco019686, Aco001964, Aco020830, Aco029333, Aco023817, Aco004229, Aco026878, Aco011552, Aco006300, Aco013006, Aco008043, Aco010835, Aco005173, Aco006743, Aco022163, Aco014865, Aco009072, Aco002483, Aco011117,
Aco017604, Aco015041, Aco011130, Aco009902, Aco013911, Aco013517, Aco012216, Aco014991, Aco006691, Aco005749, Aco004503, Aco010006, Aco003449, Aco007581, Aco010622, Aco015627, Aco017735, Aco019561, Aco016019, Aco018691, Aco002686, Aco025271, Aco012196, Aco017901, Aco030799,
Aco016090, Aco002191, Aco014478, Aco012682, Aco030712, Aco005539, Aco005660, Aco001048, Aco013317, Aco014631, Aco020564, Aco007921, Aco018919, Aco030207, Aco011797, Aco004296, Aco010101, Aco025370, Aco007742, Aco008314, Aco003625, Aco013615, Aco010594, Aco007954, Aco007909,
Aco020754, Aco031733, Aco014997, Aco013728, Aco030249, Aco026701, Aco008280, Aco010533, Aco023398, Aco020263, Aco028257, Aco000826, Aco009711, Aco016602, Aco030843, Aco000864, Aco030255, Aco004574, Aco016261, Aco010940, Aco031250, Aco011230, Aco011140, Aco000127, Aco004271,
Aco018906, Aco004856, Aco029765, Aco015098, Aco002396, Aco017972, Aco002376, Aco016380, Aco014885, Aco014779, Aco004115, Aco012827, Aco028371, Aco016394, Aco014204, Aco008697, Aco003484, Aco002772, Aco011081, Aco021965, Aco010545, Aco004899, Aco002141, Aco009152, Aco031224,
Aco004652, Aco006706, Aco029907, Aco007630, Aco000270, Aco019821, Aco015663, Aco003748, Aco030901, Aco015028, Aco021128, Aco027964, Aco012500, Aco008947, Aco020767, Aco020893, Aco015179, Aco016781, Aco003856, Aco005040, Aco022559, Aco004328, Aco011627, Aco004679, Aco017332,
Aco018082, Aco020229, Aco011901, Aco016148, Aco006885, Aco006173, Aco022640, Aco031818, Aco010300, Aco021551, Aco021763, Aco009239, Aco016687, Aco006546, Aco011848, Aco006816, Aco001607, Aco020476, Aco013367, Aco030409, Aco017435, Aco015855, Aco001058, Aco017413, Aco000871,
Aco022738, Aco030651, Aco008627, Aco021037, Aco002406, Aco012390, Aco028396, Aco019034, Aco014006, Aco001594, Aco023419, Aco016119, Aco004752, Aco012231, Aco020797, Aco015329, Aco004052, Aco010814, Aco026207, Aco013114, Aco004020, Aco013402, Aco000405, Aco027363, Aco002424,
Aco021807, Aco003490, Aco017009, Aco008233, Aco008704, Aco024039, Aco009254, Aco012651, Aco020641, Aco008943, Aco016621, Aco025625, Aco003469, Aco029538, Aco020158, Aco028596, Aco006409, Aco014877, Aco005755, Aco021547, Aco009309, Aco009595, Aco011533, Aco019077, Aco000404,
Aco000573, Aco010340, Aco006074, Aco015736, Aco003461, Aco015616, Aco019022, Aco019284, Aco010612, Aco027579, Aco004105, Aco008156, Aco014610, Aco025305, Aco021018, Aco000831, Aco014579, Aco004136, Aco028594, Aco003863, Aco025473, Aco012316, Aco014066, Aco006380, Aco013975,
Aco019518, Aco011909, Aco003091, Aco010000, Aco031576, Aco018520, Aco001988, Aco004650, Aco004037, Aco001036, Aco002039, Aco004675, Aco009808, Aco018177, Aco021917, Aco001371, Aco027680, Aco002538, Aco017271, Aco007780, Aco026261, Aco002427, Aco017033, Aco010565, Aco021817,
Aco018153, Aco020348, Aco013304, Aco005498, Aco003149, Aco023826, Aco004894, Aco021706, Aco025110, Aco014683, Aco008015, Aco006042, Aco015199, Aco015884, Aco023020, Aco002985, Aco031353, Aco005930, Aco015767, Aco004974, Aco007930, Aco003030, Aco021523, Aco015175, Aco002668,
Aco023693, Aco014421, Aco012365, Aco021840, Aco007854, Aco010134, Aco023269, Aco017820, Aco009828, Aco007982, Aco025559, Aco003118, Aco016081, Aco016640, Aco023790, Aco030553, Aco007281, Aco000481, Aco018548, Aco010684, Aco014884, Aco012616, Aco002389, Aco015681, Aco021736,
Aco000975, Aco017036, Aco006802, Aco028362, Aco001570, Aco010448, Aco019262, Aco030792, Aco014051, Aco012902, Aco030139, Aco000111, Aco013885, Aco007804, Aco011558, Aco015111, Aco027618, Aco029022, Aco031630, Aco029120, Aco029732, Aco019500, Aco016764, Aco023288, Aco008144,
Aco011963, Aco009086, Aco001197, Aco022457, Aco031212, Aco000216, Aco008356, Aco015264, Aco001007, Aco001847, Aco018530, Aco021928, Aco015054, Aco005064, Aco009098, Aco013983, Aco002502, Aco027298, Aco030726, Aco024353, Aco001642, Aco001684, Aco004643, Aco019880, Aco029455,
Aco026738, Aco003443, Aco005970, Aco030531, Aco009187, Aco016263, Aco010501, Aco019829, Aco018915, Aco012074, Aco003860, Aco006586, Aco013509, Aco015223, Aco018489, Aco023879, Aco026217, Aco020067, Aco017850, Aco007807, Aco029818, Aco008189, Aco006495, Aco018480, Aco015258,
Aco023612, Aco013784, Aco007932, Aco018853, Aco002790, Aco021774, Aco029502, Aco008037, Aco019670, Aco029321, Aco020792, Aco004410, Aco006567, Aco003587, Aco001192, Aco005734, Aco005085, Aco001347, Aco027543, Aco018061, Aco022447, Aco007146, Aco000302, Aco005135, Aco001702,
Aco004853, Aco031857, Aco006451, Aco031189, Aco006548, Aco016927, Aco007036, Aco005931, Aco000525, Aco021436, Aco011984, Aco001730, Aco005986, Aco025612, Aco015882, Aco001069, Aco009694, Aco022216, Aco014796, Aco003282, Aco017160, Aco030093, Aco016547, Aco017927, Aco008355,
Aco010498, Aco021902, Aco012652, Aco009289, Aco011473, Aco008973, Aco005599, Aco012118, Aco009998, Aco006452, Aco010978, Aco006578, Aco006944, Aco005978, Aco026248, Aco013618, Aco022106, Aco017282, Aco008579, Aco005486, Aco025174, Aco010175, Aco010694, Aco012229, Aco004433,
Aco002462, Aco004174, Aco012407, Aco014640, Aco005707, Aco022931, Aco019040, Aco020751, Aco005327, Aco023821, Aco028342, Aco003261, Aco010367, Aco013254, Aco008407, Aco006457, Aco022715, Aco001013, Aco020082, Aco023620, Aco015715, Aco015984, Aco019907, Aco001551, Aco012252,
Aco014645, Aco001506, Aco002226, Aco015346, Aco002148, Aco012576, Aco000807, Aco003738, Aco002375, Aco003236, Aco009861, Aco028024, Aco014770, Aco026453, Aco020408, Aco028860, Aco012708, Aco014662, Aco006100, Aco012146, Aco013234, Aco023542, Aco010023, Aco030546, Aco006777,
Aco002318, Aco015557, Aco008323, Aco030159, Aco013072, Aco017405, Aco017961, Aco000850, Aco010515, Aco016079, Aco020972, Aco005592, Aco003895, Aco011207, Aco019521, Aco006522, Aco016933, Aco011208, Aco003089, Aco010368, Aco006349, Aco009287, Aco002218, Aco013335, Aco023067,
Aco005410, Aco006491, Aco013117, Aco009874, Aco019358, Aco020010, Aco024105, Aco000491, Aco000323, Aco031878, Aco020619, Aco000030, Aco004250, Aco030256, Aco020674, Aco019353, Aco003876, Aco006761, Aco001140, Aco005420, Aco016212, Aco004194, Aco000281, Aco003628, Aco001211,
Aco025166, Aco012440, Aco029475, Aco028480, Aco000648, Aco030675, Aco014689, Aco006025, Aco015446, Aco008403, Aco007047, Aco006497, Aco010011, Aco016063, Aco000912, Aco003159, Aco015339, Aco025251, Aco015290, Aco016872, Aco018220, Aco000658, Aco022276, Aco027807, Aco018549,
Aco009420, Aco017764, Aco028383, Aco012054, Aco015560, Aco007997, Aco009663, Aco000066, Aco003892, Aco000151, Aco013614, Aco021236, Aco009453, Aco017331, Aco014096, Aco017524, Aco011818, Aco009019, Aco005401, Aco026106, Aco012164, Aco000886, Aco003466, Aco015475, Aco027483,
Aco003385, Aco006569, Aco016975, Aco001915, Aco012220, Aco013008, Aco017980, Aco014612, Aco013802, Aco025118, Aco003099, Aco005068, Aco012275, Aco005991, Aco024559, Aco007044, Aco006951, Aco016875, Aco020980, Aco015430, Aco017462, Aco018318, Aco023785, Aco027729, Aco003645,
Aco014428, Aco001891, Aco014791, Aco012263, Aco004419, Aco014246, Aco008707, Aco025728, Aco008552, Aco009925, Aco020805, Aco017559, Aco015066, Aco002789, Aco018440, Aco020405, Aco023493, Aco006724, Aco019689, Aco003758, Aco000540, Aco006257, Aco021168, Aco025793, Aco001044,
Aco027308, Aco013383, Aco013157, Aco002101, Aco027186, Aco002302, Aco020544, Aco006216, Aco005240, Aco007348, Aco013311, Aco011594, Aco008694, Aco027038, Aco024689, Aco022734, Aco005976, Aco002526, Aco029038, Aco016290, Aco016935, Aco006274, Aco010645, Aco005982, Aco008910,
Aco009937, Aco020656, Aco013868, Aco007579, Aco026589, Aco022655, Aco001334, Aco011499, Aco006489, Aco013334, Aco030586, Aco018433, Aco017469, Aco024110, Aco018044, Aco029628, Aco021552, Aco014228, Aco026418, Aco010561, Aco002974, Aco002541, Aco002326, Aco031141, Aco010373,
Aco018638, Aco022754, Aco018994, Aco001564, Aco010731, Aco016080, Aco001368, Aco026175, Aco030403, Aco000296, Aco017646, Aco012050, Aco007033, Aco003018, Aco024573, Aco005780, Aco005943, Aco001902, Aco011510, Aco026313, Aco012297, Aco001132, Aco026629, Aco020555, Aco012278,
Aco007862, Aco027030, Aco004602, Aco008982, Aco025423, Aco022844, Aco001722, Aco021366, Aco004050, Aco015898, Aco011057, Aco013690, Aco014992, Aco008451, Aco025797, Aco027195, Aco008167, Aco014002, Aco027087, Aco006183, Aco003884, Aco012322, Aco017441, Aco001095, Aco026534,
Aco006973, Aco016949, Aco030674, Aco010539, Aco018326, Aco025446, Aco010831, Aco008150, Aco018277, Aco009492, Aco018038, Aco027205, Aco000152, Aco019260, Aco009963, Aco021151, Aco003809, Aco016845, Aco028879, Aco001076, Aco017289, Aco015498, Aco024169, Aco014641, Aco031470,
Aco017617, Aco001648, Aco008963, Aco007927, Aco024987, Aco009569, Aco011342, Aco004612, Aco022569, Aco005353, Aco012000, Aco031892, Aco026351, Aco008109, Aco018035, Aco000304, Aco022267, Aco012789, Aco014007, Aco014846, Aco006581, Aco017190, Aco015068, Aco009295, Aco031670,
Aco004593, Aco019060, Aco010906, Aco024138, Aco020630, Aco002630, Aco006949, Aco013276, Aco009025, Aco029288, Aco006466, Aco025505, Aco001019, Aco022957, Aco000778, Aco013112, Aco001994, Aco001980, Aco015299, Aco002113, Aco000882, Aco005509, Aco013632, Aco008753, Aco015213,
Aco029887, Aco012961, Aco009260, Aco027998, Aco019259, Aco013516, Aco013548, Aco004921, Aco027487, Aco002308, Aco003729, Aco027534, Aco017299, Aco012181, Aco012422, Aco005460, Aco018661, Aco015675, Aco008275, Aco002583, Aco026087, Aco011282, Aco004766, Aco005607, Aco011651,
Aco005583, Aco003578, Aco001088, Aco019780, Aco001420, Aco028278, Aco006370, Aco015532, Aco017803, Aco026529, Aco014032, Aco016770, Aco008889, Aco008441, Aco023338, Aco016115, Aco024040, Aco012731, Aco015547, Aco000087, Aco011400, Aco021843, Aco031412, Aco004925, Aco018675,
Aco029162, Aco023708, Aco026081, Aco015298, Aco009282, Aco009226, Aco007376, Aco015464, Aco026665, Aco014138, Aco006576, Aco000956, Aco017745, Aco008276, Aco014034, Aco002710, Aco005507, Aco025740, Aco010816, Aco004111, Aco014970, Aco028557, Aco030537, Aco019245, Aco011233
